A KEGG organism pathway
Organism: Rhinolophus ferrumequinum (greater horseshoe bat) (Eukaryotes > Animals > Mammals > Chiroptera)
The steps and any description are KEGG's general ones. This genome's genes are matched to them by orthology.

[Interactions and regulation (reference wiring, genes placed by orthology)]
- TLR2 activates MYD88.
- MYD88 activates IRAK4/IRAK1.
- IRAK4/IRAK1 activates TAB1/TAB2.
- NFKB1/RELA dissociates from NFKBIB/NFKBIA/NFKBIE.
- NFKB1/RELA induces expression of TNF and IL6.
- FAS activates FADD.
- FADD activates CASP8.
- CASP8 activates CASP3 and BID.
- BID activates BAX/BAK1.
- BAX/BAK1 indirectly activates 117012310 [CYC] group (117012310 [CYC], 117017381 [CYC], 117025500 [CYC], 117026373 [CYC], 117026697 [CYC], 117030474 [CYC]).
- 117012310 [CYC] group activates APAF1.
- APAF1 activates CASP9.
- CASP9 activates CASP3.
- EIF2AK2 activates FADD.
- RIGI activates MAVS.
- MAVS activates the complex of TRAF6 + MAP3K7 + TAB1/TAB2 and TRAF3.
- The complex of TRAF6 + MAP3K7 + TAB1/TAB2 activates CHUK/IKBKB/IKBKG by phosphorylation.
- CHUK/IKBKB/IKBKG phosphorylates NFKBIB/NFKBIA/NFKBIE.
- TRAF3 activates the complex of TBK1 + IKBKE.
- The complex of TBK1 + IKBKE activates IRF7 and IRF3 by phosphorylation.
- IRF3 induces expression of 117032089 [IFNA]/117032090 [IFNA] and IFNB1.
- IRF7 induces expression of 117032089 [IFNA]/117032090 [IFNA] and IFNB1.
- IFNB1/117032089 [IFNA]/117032090 [IFNA] activates IFNAR1/IFNAR2.
- IFNAR1/IFNAR2 activates JAK1 and TYK2.
- JAK1 activates the complex of STAT1 + STAT2 + IRF9.
- The complex of STAT1 + STAT2 + IRF9 induces expression of EIF2AK2, OAS1/OAS3/OAS2, IRF7, CXCL10 and ISG15.
- TYK2 activates the complex of STAT1 + STAT2 + IRF9.
- The complex of TAP1/TAP2 + TAPBP binds the complex of PDIA3 + CALR/117027070 [CALR].
- The complex of PDIA3 + CALR/117027070 [CALR] binds 117015736 [MHC1] group (117015736 [MHC1], 117016891 [MHC1], 117017037 [MHC1], 117017804 [MHC1], 117018545 [MHC1], 117018863 [MHC1], 117019974 [MHC1], 117020241 [MHC1], 117020242 [MHC1], 117020243 [MHC1], 117020244 [MHC1], 117020250 [MHC1], 117020264 [MHC1], 117020383 [MHC1]).
- 117015736 [MHC1] group binds B2M.
- The complex of SIN3A + SAP30L/SAP30 + CIRSR + NCOR2 + HDAC2/HDAC1 inhibits RBPJL/RBPJ.
- RBPJL/RBPJ induces expression of CR2, HES1, FCER2, RUNX3 and MYC.
- USP7 activates TP53.
- TP53 induces expression of CDKN1A, GADD45A/GADD45G/GADD45B, BAX, BAK1, DDB2 and POLK.
- TRAF3/TRAF5 indirectly activates PIK3CD group (PIK3CD, PIK3CA, PIK3CB, PIK3R1, PIK3R3, PIK3R2) and MAP3K14.
- MAP3K14 activates CHUK by phosphorylation.
- CHUK activates RELB/NFKB2 by phosphorylation.
- RELB/NFKB2 induces expression of FCER2, ENTPD8/ENTPD1/ENTPD3, CD40, CD44, ITGAL, CD58, ICAM1, VIM, TNFAIP3 and BCL2.
- PIK3CD group activates Phosphatidylinositol-3,4,5-trisphosphate.
- Phosphatidylinositol-3,4,5-trisphosphate activates AKT3/AKT1/AKT2.
- NFKB1/RELA induces expression of FCER2, ENTPD8/ENTPD1/ENTPD3, CD40, CD44, ITGAL, CD58, ICAM1, VIM, TNFAIP3 and BCL2.
- MDM2/117033422 [MDM2] inhibits TP53 by ubiquitination.
- TRADD indirectly activates MAP3K14.
- TRADD activates the complex of TRAF6 + TAB1/TAB2 + MAP3K7 and the complex of TRAF2 + RIPK1.
- The complex of TRAF2 + RIPK1 activates MAP2K3/MAP2K6/117018399 [MAP2K3].
- MAP2K3/MAP2K6/117018399 [MAP2K3] activates MAPK14 group (MAPK14, MAPK13, MAPK11, MAPK12) by phosphorylation.
- MAPK14 group activates JUN by phosphorylation.
- JUN induces expression of FCER2, ENTPD8/ENTPD1/ENTPD3, CD40, CD44, ITGAL, CD58, ICAM1, VIM, TNFAIP3 and BCL2.
- MAP3K7 activates CHUK/IKBKB/IKBKG and MAP2K4/MAP2K7 by phosphorylation.
- MAP2K4/MAP2K7 activates MAPK9 group (MAPK9, MAPK10, MAPK8, 117026302 [JNK]) by phosphorylation.
- MAPK9 group activates JUN by phosphorylation.
- NEDD4 inhibits LYN and SYK by ubiquitination.
- SYK activates PIK3CD group.
- PIK3CD group activates RAC1.
- LYN activates PIK3CD group.
- JAK3 activates the complex of STAT1 + STAT3.
- SKP2 inhibits CDKN1B by ubiquitination.
- CDKN1B inhibits the complex of CDK4/CDK6 + CCND1/CCND2/CCND3 and the complex of CDK2 + CCNA1 group (CCNA1, CCNA2, CCNE2, CCNE1).
- The complex of CDK2 + CCNA1 group phosphorylates RB1.
- RB1 dissociates from E2F1/E2F2/E2F3.
- The complex of CDK4/CDK6 + CCND1/CCND2/CCND3 phosphorylates RB1.
- CDKN1A inhibits the complex of CDK4/CDK6 + CCND1/CCND2/CCND3 and the complex of CDK2 + CCNA1 group.
- SKP2 activates RB1 by ubiquitination.
- 117024085 [IGH] activates LYN and SYK.
- SYK activates the complex of BTK + BLNK.
- SYK indirectly activates SYK.
- The complex of BTK + BLNK activates PLCG2.
- PLCG2 activates D-myo-Inositol 1,4,5-trisphosphate.
- LYN activates the complex of BTK + BLNK.
- LYN indirectly activates LYN.

[Genes]
- PIK3CD (117027443): phosphatidylinositol 4,5-bisphosphate 3-kinase catalytic subunit delta isoform isoform X1 [K00922; EC 2.7.1.153]
- PIK3CA (117035064): phosphatidylinositol 4,5-bisphosphate 3-kinase catalytic subunit alpha isoform [K00922; EC 2.7.1.153]
- PIK3CB (117037029): phosphatidylinositol 4,5-bisphosphate 3-kinase catalytic subunit beta isoform [K00922; EC 2.7.1.153]
- ENTPD8 (117031929): ectonucleoside triphosphate diphosphohydrolase 8 [K01510; EC 3.6.1.5]
- ENTPD1 (117035962): ectonucleoside triphosphate diphosphohydrolase 1 [K01510; EC 3.6.1.5]
- ENTPD3 (117037302): ectonucleoside triphosphate diphosphohydrolase 3 [K01510; EC 3.6.1.5]
- APAF1 (117029090): apoptotic protease-activating factor 1 [K02084]
- CDK4 (117029166): cyclin-dependent kinase 4 isoform X1 [K02089; EC 2.7.11.22]
- CDK6 (117012188): cyclin-dependent kinase 6 isoform X1 [K02091; EC 2.7.11.22]
- BAX (117034548): apoptosis regulator BAX isoform X1 [K02159]
- BCL2 (117011845): apoptosis regulator Bcl-2 [K02161]
- CASP3 (117021507): caspase-3 isoform X1 [K02187; EC 3.4.22.56]
- CDK2 (117029388): cyclin-dependent kinase 2 isoform X1 [K02206; EC 2.7.11.22]
- FADD (117030152): FAS-associated death domain protein [K02373]
- NFKB1 (117022439): nuclear factor NF-kappa-B p105 subunit isoform X1 [K02580]
- NFKBIB (117034494): NF-kappa-B inhibitor beta [K02581]
- PIK3R1 (117024531): phosphatidylinositol 3-kinase regulatory subunit alpha isoform X1 [K02649]
- PIK3R3 (117027160): phosphoinositide-3-kinase regulatory subunit alpha/beta/delta [K02649]
- PIK3R2 (117038261): phosphatidylinositol 3-kinase regulatory subunit beta isoform X1 [K02649]
- RIPK1 (117027041): receptor-interacting serine/threonine-protein kinase 1 [K02861; EC 2.7.11.1]
- PSMD2 (117012592): 26S proteasome non-ATPase regulatory subunit 2 [K03028]
- PSMD4 (117014352): 26S proteasome non-ATPase regulatory subunit 4 [K03029]
- PSMD14 (117026209): 26S proteasome non-ATPase regulatory subunit 14 [K03030]
- PSMD8 (117035552): 26S proteasome non-ATPase regulatory subunit 8 [K03031]
- PSMD1 (117025877): 26S proteasome non-ATPase regulatory subunit 1 [K03032]
- PSMD3 (117013601): 26S proteasome non-ATPase regulatory subunit 3 [K03033]
- PSMD12 (117013701): 26S proteasome non-ATPase regulatory subunit 12 [K03035]
- PSMD11 (117013068): 26S proteasome non-ATPase regulatory subunit 11 [K03036]
- PSMD6 (117037171): 26S proteasome non-ATPase regulatory subunit 6 [K03037]
- PSMD7 (117035195): 26S proteasome non-ATPase regulatory subunit 7 [K03038]
- PSMD13 (117030089): 26S proteasome non-ATPase regulatory subunit 13 [K03039]
- PSMC2 (117012418): 26S proteasome regulatory subunit 7 [K03061]
- PSMC1 (117023427): 26S proteasome regulatory subunit 4 [K03062]
- 117027993: 26S proteasome regulatory subunit T2 [K03062]
- PSMC4 (117035480): 26S proteasome regulatory subunit 6B [K03063]
- 117021101: 26S proteasome regulatory subunit T4 [K03064]
- PSMC6 (117023037): 26S proteasome regulatory subunit 10B isoform X1 [K03064]
- PSMC3 (117031327): 26S proteasome regulatory subunit 6A [K03065]
- PSMC5 (117013398): LOW QUALITY PROTEIN: 26S proteasome regulatory subunit 8 [K03066]
- TNF (117020338): tumor necrosis factor [K03156]
- CD40 (117015694): tumor necrosis factor receptor superfamily member 5 [K03160]
- TRADD (117035237): tumor necrosis factor receptor type 1-associated DEATH domain protein isoform X1 [K03171]
- TRAF2 (117031652): TNF receptor-associated factor 2 [K03173; EC 2.3.2.27]
- TRAF3 (117023550): TNF receptor-associated factor 3 isoform X1 [K03174]
- TRAF6 (117030261): TNF receptor-associated factor 6 [K03175; EC 2.3.2.27]
- POLK (117024664): DNA polymerase kappa isoform X1 [K03511; EC 2.7.7.7]
- SKP2 (117025370): S-phase kinase-associated protein 2 [K03875]
- CR2 (117015118): complement receptor type 2 isoform X1 [K04012]
- MYC (117034063): myc proto-oncogene protein [K04377]
- FAS (117035725): tumor necrosis factor receptor superfamily member 6 isoform X1 [K04390]
- RAC1 (117016447): ras-related C3 botulinum toxin substrate 1 [K04392]
- CASP8 (117025976): caspase-8 [K04398; EC 3.4.22.61]
- CASP9 (117027311): caspase-9 isoform X1 [K04399; EC 3.4.22.62]
- GADD45A (117027839): growth arrest and DNA damage-inducible protein GADD45 alpha isoform X1 [K04402]
- GADD45G (117031496): growth arrest and DNA damage-inducible protein GADD45 gamma [K04402]
- GADD45B (117037455): growth arrest and DNA damage-inducible protein GADD45 beta [K04402]
- TAB1 (117029047): TGF-beta-activated kinase 1 and MAP3K7-binding protein 1 isoform X1 [K04403]
- TAB2 (117020204): TGF-beta-activated kinase 1 and MAP3K7-binding protein 2 [K04404]
- MAP3K7 (117020162): mitogen-activated protein kinase kinase kinase 7 isoform X1 [K04427; EC 2.7.11.25]
- MAP2K4 (117013460): dual specificity mitogen-activated protein kinase kinase 4 isoform X1 [K04430; EC 2.7.12.2]
- MAP2K7 (117037761): dual specificity mitogen-activated protein kinase kinase 7 isoform X1 [K04431; EC 2.7.12.2]
- MAP2K3 (117013305): dual specificity mitogen-activated protein kinase kinase 3 isoform X1 [K04432; EC 2.7.12.2]
- 117018399: dual specificity mitogen-activated protein kinase kinase 3 [K04432; EC 2.7.12.2]
- MAP2K6 (117013904): dual specificity mitogen-activated protein kinase kinase 6 isoform X1 [K04433; EC 2.7.12.2]
- MAPK9 (117016634): mitogen-activated protein kinase 9 isoform X1 [K04440; EC 2.7.11.24]
- MAPK10 (117022220): mitogen-activated protein kinase 10 isoform X1 [K04440; EC 2.7.11.24]
- 117026302: mitogen-activated protein kinase 8-like [K04440; EC 2.7.11.24]
- MAPK8 (117035933): mitogen-activated protein kinase 8 isoform X1 [K04440; EC 2.7.11.24]
- MAPK14 (117016461): mitogen-activated protein kinase 14 isoform X1 [K04441; EC 2.7.11.24]
- MAPK13 (117020595): mitogen-activated protein kinase 13 [K04441; EC 2.7.11.24]
- MAPK11 (117029085): mitogen-activated protein kinase 11 isoform X1 [K04441; EC 2.7.11.24]
- MAPK12 (117029232): mitogen-activated protein kinase 12 isoform X1 [K04441; EC 2.7.11.24]
- JUN (117027175): transcription factor AP-1 [K04448]
- TP53 (117013763): cellular tumor antigen p53 [K04451]
- AKT3 (117018458): RAC-gamma serine/threonine-protein kinase isoform X1 [K04456; EC 2.7.11.1]
- AKT1 (117023560): RAC-alpha serine/threonine-protein kinase isoform X1 [K04456; EC 2.7.11.1]
- AKT2 (117035083): RAC-beta serine/threonine-protein kinase [K04456; EC 2.7.11.1]
- MAP3K14 (117013869): mitogen-activated protein kinase kinase kinase 14 [K04466; EC 2.7.11.25]
- CHUK (117036177): inhibitor of nuclear factor kappa-B kinase subunit alpha isoform X1 [K04467; EC 2.7.11.10]
- NFKB2 (117035904): nuclear factor NF-kappa-B p100 subunit [K04469]
- CCND1 (117030194): G1/S-specific cyclin-D1 [K04503]
- STAT3 (117013100): signal transducer and activator of transcription 3 isoform X1 [K04692]
- IRF9 (117022771): interferon regulatory factor 9 isoform X1 [K04693]
- BID (117028334): BH3-interacting domain death agonist [K04726]
- MYD88 (117036629): myeloid differentiation primary response protein MyD88 isoform X1 [K04729]
- IRAK1 (117026337): interleukin-1 receptor-associated kinase 1 isoform X1 [K04730; EC 2.7.11.1]
- IRAK4 (117028994): interleukin-1 receptor-associated kinase 4 [K04733; EC 2.7.11.1]
- NFKBIA (117024116): NF-kappa-B inhibitor alpha [K04734]
- RELA (117030742): transcription factor p65 isoform X1 [K04735]
- IFNAR1 (117035219): interferon alpha/beta receptor 1 isoform X1 [K05130]
- IFNAR2 (117036856): interferon alpha/beta receptor 2 [K05131]
- IL6 (117012414): interleukin-6 [K05405]
- TBK1 (117028150): serine/threonine-protein kinase TBK1 isoform X1 [K05410; EC 2.7.11.10]
- IRF3 (117035039): interferon regulatory factor 3 isoform X1 [K05411]
- 117032089: interferon alpha-4-like [K05414]
- 117032090: interferon alpha-4-like [K05414]
- IFNB1 (117032413): interferon beta [K05415]
- TAP1 (117020460): antigen peptide transporter 1 [K05653; EC 7.4.2.14]
- TAP2 (117020489): antigen peptide transporter 2 [K05654; EC 7.4.2.14]
- ITGAL (117019780): integrin alpha-L isoform X1 [K05718]
- LYN (117033683): tyrosine-protein kinase Lyn isoform X1 [K05854; EC 2.7.10.2]
- SYK (117031968): tyrosine-protein kinase SYK [K05855; EC 2.7.10.2]
- PLCG2 (117034806): 1-phosphatidylinositol 4,5-bisphosphate phosphodiesterase gamma-2 [K05859; EC 3.1.4.11]
- NFKBIE (117020854): NF-kappa-B inhibitor epsilon [K05872]
- RBPJL (117015637): recombining binding protein suppressor of hairless-like protein [K06053]
- RBPJ (117022159): recombining binding protein suppressor of hairless isoform X1 [K06053]
- HES1 (117031731): transcription factor HES-1 [K06054]
- SNW1 (117022904): LOW QUALITY PROTEIN: SNW domain-containing protein 1 [K06063]
- NCOR2 (117017883): nuclear receptor corepressor 2 isoform X1 [K06065]
- CIRSR (117025494): corepressor interacting with RBPJ 1 [K06066]
- HDAC2 (117020431): histone deacetylase 2 [K06067; EC 3.5.1.98]
- HDAC1 (117027584): histone deacetylase 1 [K06067; EC 3.5.1.98]
- CD44 (117030577): CD44 antigen isoform X1 [K06256]
- CD3D (117029810): T-cell surface glycoprotein CD3 delta chain [K06450]
- CD3E (117030447): T-cell surface glycoprotein CD3 epsilon chain [K06451]
- CD3G (117029892): T-cell surface glycoprotein CD3 gamma chain [K06452]
- CD247 (117014428): T-cell surface glycoprotein CD3 zeta chain isoform X1 [K06453]
- CD19 (117019374): B-lymphocyte antigen CD19 [K06465]
- FCER2 (117038058): low affinity immunoglobulin epsilon Fc receptor [K06468]
- ICAM1 (117038369): intercellular adhesion molecule 1 isoform X1 [K06490]
- CD58 (117015026): lymphocyte function-associated antigen 3 [K06492]
- RB1 (117021434): retinoblastoma-associated protein [K06618]
- E2F3 (117027379): transcription factor E2F3 [K06620]
- CDKN1B (117029064): cyclin-dependent kinase inhibitor 1B [K06624]
- CDKN1A (117020319): cyclin-dependent kinase inhibitor 1 [K06625]
- CCNE2 (117033712): LOW QUALITY PROTEIN: G1/S-specific cyclin-E2 [K06626]
- CCNE1 (117034270): G1/S-specific cyclin-E1 isoform X1 [K06626]
- CCNA1 (117021444): cyclin-A1 isoform X1 [K06627]
- CCNA2 (117037817): cyclin-A2 [K06627]
- MDM2 (117029053): E3 ubiquitin-protein ligase Mdm2 [K06643; EC 2.3.2.27]
- 117033422: E3 ubiquitin-protein ligase Mdm2 [K06643; EC 2.3.2.27]
- ADRM1 (117015824): proteasomal ubiquitin receptor ADRM1 isoform X1 [K06691]
- 117015736: class I histocompatibility antigen, Gogo-B*0101 alpha chain-like [K06751]
- 117016891: H-2 class I histocompatibility antigen, Q8 alpha chain-like isoform X1 [K06751]
- 117017037: BOLA class I histocompatibility antigen, alpha chain BL3-7-like [K06751]
- 117017804: patr class I histocompatibility antigen, A-126 alpha chain-like [K06751]
- 117018545: popy Class I histocompatibility antigen, A-1 alpha chain-like [K06751]
- 117018863: patr class I histocompatibility antigen, A-126 alpha chain-like isoform X1 [K06751]
- 117019974: popy Class I histocompatibility antigen, A-1 alpha chain-like isoform X1 [K06751]
- 117020241: patr class I histocompatibility antigen, A-126 alpha chain-like [K06751]
- 117020242: class I histocompatibility antigen, Gogo-B*0102 alpha chain-like isoform X1 [K06751]
- 117020243: class I histocompatibility antigen, Gogo-B*0102 alpha chain-like isoform X1 [K06751]
- 117020244: class I histocompatibility antigen, Gogo-B*0103 alpha chain-like isoform X1 [K06751]
- 117020250: class I histocompatibility antigen, Gogo-B*0101 alpha chain-like [K06751]
- 117020264: HLA class I histocompatibility antigen, A alpha chain-like [K06751]
- 117020383: patr class I histocompatibility antigen, A-126 alpha chain-like isoform X1 [K06751]
- 117015119: HLA class II histocompatibility antigen, DO alpha chain [K06752]
- 117015356: HLA class II histocompatibility antigen, DP beta 1 chain-like [K06752]
- 117016873: HLA class II histocompatibility antigen, DQ beta 1 chain-like [K06752]
- 117016880: HLA class II histocompatibility antigen, DQ beta 1 chain-like [K06752]
- 117016884: HLA class II histocompatibility antigen, DQ alpha 2 chain-like [K06752]
- 117020172: DLA class II histocompatibility antigen, DR-1 beta chain-like isoform X1 [K06752]
- 117020208: DLA class II histocompatibility antigen, DR-1 beta chain-like [K06752]
- 117020364: HLA class II histocompatibility antigen, DP alpha 1 chain [K06752]
- 117020754: HLA class II histocompatibility antigen, DR alpha chain [K06752]
- 117020887: HLA class II histocompatibility antigen, DO beta chain isoform X1 [K06752]
- 117020899: HLA class II histocompatibility antigen, DQ alpha 2 chain-like [K06752]
- 117024085: immunoglobulin heavy chain [K06856]
- IKBKB (117021384): inhibitor of nuclear factor kappa-B kinase subunit beta isoform X1 [K07209; EC 2.7.11.10]
- IKBKG (117020791): NF-kappa-B essential modulator isoform X1 [K07210]
- IKBKE (117014466): inhibitor of nuclear factor kappa-B kinase subunit epsilon isoform X1 [K07211; EC 2.7.11.10]
- BTK (117024681): tyrosine-protein kinase BTK [K07370; EC 2.7.10.2]
- BLNK (117035915): B-cell linker protein [K07371]
- VIM (117019215): vimentin [K07606]
- B2M (117023740): beta-2-microglobulin [K08055]
- PDIA3 (117023729): protein disulfide-isomerase A3 [K08056; EC 5.3.4.1]
- 117027070: LOW QUALITY PROTEIN: calreticulin-like [K08057]
- CALR (117038294): calreticulin [K08057]
- TAPBP (117017304): TAP binding protein (tapasin) [K08058]
- 117012310: cytochrome c [K08738]
- 117017381: cytochrome c-like [K08738]
- 117025500: cytochrome c, testis-specific [K08738]
- 117026373: cytochrome c-like [K08738]
- 117026697: cytochrome c homolog [K08738]
- 117030474: cytochrome c [K08738]
- RELB (117035380): transcription factor RelB [K09253]
- RUNX3 (117027818): runt-related transcription factor 3 [K09279]
- E2F2 (117027190): transcription factor E2F2 [K09389]
- IRF7 (117030454): interferon regulatory factor 7 isoform X1 [K09447]
- TRAF5 (117014270): TNF receptor-associated factor 5 [K09849]
- DDB2 (117029994): DNA damage-binding protein 2 [K10140]
- CCND2 (117028515): G1/S-specific cyclin-D2 [K10151]
- CCND3 (117017078): G1/S-specific cyclin-D3 isoform X1 [K10152]
- TLR2 (117037546): toll-like receptor 2 [K10159]
- NEDD4 (117023940): E3 ubiquitin-protein ligase NEDD4 isoform X1 [K10591; EC 2.3.2.26]
- 117017992: T-cell receptor beta chain V region [K10785]
- SEM1 (117012373): LOW QUALITY PROTEIN: 26S proteasome complex subunit SEM1 [K10881]
- 117026307: 26S proteasome complex subunit SEM1 [K10881]
- JAK1 (117026596): tyrosine-protein kinase JAK1 [K11217; EC 2.7.10.2]
- JAK3 (117038244): tyrosine-protein kinase JAK3 isoform X1 [K11218; EC 2.7.10.2]
- TYK2 (117038141): non-receptor tyrosine-protein kinase TYK2 isoform X1 [K11219; EC 2.7.10.2]
- STAT1 (117025725): signal transducer and activator of transcription 1-alpha/beta [K11220]
- STAT2 (117028885): signal transducer and activator of transcription 2 [K11221]
- SIN3A (117023341): paired amphipathic helix protein Sin3a [K11644]
- USP7 (117019566): ubiquitin carboxyl-terminal hydrolase 7 isoform X1 [K11838; EC 3.4.19.12]
- TNFAIP3 (117020725): tumor necrosis factor alpha-induced protein 3 isoform X1 [K11859; EC 3.4.19.12]
- ISG15 (117026788): ubiquitin-like protein ISG15 [K12159]
- RIGI (117032444): probable ATP-dependent RNA helicase DDX58 [K12646; EC 5.6.2.6]
- MAVS (117016019): mitochondrial antiviral-signaling protein [K12648]
- CXCL10 (117022232): C-X-C motif chemokine 10 [K12671]
- BAK1 (117020728): bcl-2 homologous antagonist/killer [K14021]
- OAS1 (117017196): 2'-5'-oligoadenylate synthase 1 [K14216; EC 2.7.7.84]
- OAS3 (117017654): 2'-5'-oligoadenylate synthase 3 isoform X1 [K14216; EC 2.7.7.84]
- OAS2 (117017655): 2'-5'-oligoadenylate synthase 2 [K14216; EC 2.7.7.84]
- EIF2AK2 (117032767): interferon-induced, double-stranded RNA-activated protein kinase [K16195; EC 2.7.11.1]
- BCL2L11 (117019288): bcl-2-like protein 11 isoform X1 [K16341]
- E2F1 (117016274): transcription factor E2F1 [K17454]
- SAP30L (117016654): histone deacetylase complex subunit SAP30L [K19202]
- SAP30 (117038129): histone deacetylase complex subunit SAP30 [K19202]
- TAPBPL (117028186): tapasin-related protein [K28445]

Name of this pathway: Epstein-Barr virus infection - Rhinolophus ferrumequinum (greater horseshoe bat)
KEGG pathway rfq05169
Class: Human Diseases > Infectious disease: viral
